# Solute transport > carrier-mediated transport > MFS superfamily > SP family > monosaccharide transporter (ERD6)

Organism: Triticum dicoccoides
Source: MapMan bin assignment (PLAZA 5.0)

Genes assigned to this bin (10):
LOC119304079, LOC119323779, LOC119302253, TRIDC4BG056980, TRIDC1BG070390, LOC119292536, LOC119349708, TRIDC6AG052200, TRIDC6BG020640, TRIDC1AG061490

Identifier: 24.2.2.1.5
Parent bin: Solute transport > carrier-mediated transport > MFS superfamily > SP family
